Target: Atrip
Organism: Mus musculus (translated from human by orthology)
Evidence: text mining, prediction, high-throughput screens or automatic expansion of pathway diagrams; not curated as such by hand
Identifier: Q8BMG1
Protein name: ATR-interacting protein

Text-mined or predicted regulation:
- Transcription factors without a cited paper, each regulates transcription of Atrip: Cebpa, E2f4, Esr1, Ets1, Fos, Foxa1, Stat1, Znf263 [PAZAR, DoRothEA confidence D]; Nfyb [JASPAR, ReMap, DoRothEA confidence C]